Pathway: Fatty acid biosynthesis - Streptomyces griseorubiginosus
KEGG pathway sge00061
Organism: Streptomyces griseorubiginosus (Prokaryotes > Bacteria > Actinomycetota > Streptomyces)
The steps and any description are KEGG's general ones. This genome's genes are matched to them by orthology.
Class: Metabolism > Lipid metabolism

[Fatty acid biosynthesis, initiation (module M00082, partly present)]
1. Acetyl-CoA <=> Malonyl-CoA. ATP + Acetyl-CoA + HCO3- <=> ADP + Orthophosphate + Malonyl-CoA (R00742, EC 6.4.1.2). Catalysed by acetyl-CoA/propionyl-CoA/long-chain acyl-CoA carboxylase, biotin carboxylase, biotin carboxyl carrier protein: accC (DWG14_03180).
2. Malonyl-CoA => Malonyl-[acyl-carrier protein]. Malonyl-CoA + Acyl-carrier protein <=> CoA + Malonyl-[acyl-carrier protein] (R01626, EC 2.3.1.39). Catalysed by [acyl-carrier-protein] S-malonyltransferase: DWG14_02052, fabD (DWG14_05897).
3. From the substrate of step 1: Acetyl-CoA => Acetyl-[acyl-carrier protein]. Reaction R01624. No gene is listed for this step.
4. Acetyl-[acyl-carrier protein] + Malonyl-[acyl-carrier protein] => Acetoacetyl-[acp]. Acetyl-[acyl-carrier protein] + Malonyl-[acyl-carrier protein] <=> Acetoacetyl-[acp] + CO2 + Acyl-carrier protein (R04355, EC 2.3.1.179). Catalysed by 3-oxoacyl-[acyl-carrier-protein] synthase II: fabF_1 (DWG14_01955), fabF_2 (DWG14_05894).
Alternative to steps 3-4: Acetyl-CoA + Malonyl-[acyl-carrier protein] => Acetoacetyl-[acp]. Acetyl-CoA + Malonyl-[acyl-carrier protein] <=> Acetoacetyl-[acp] + CoA + CO2 (R10707, EC 2.3.1.180). Catalysed by 3-oxoacyl-[acyl-carrier-protein] synthase III: fabH_1 (DWG14_01639), fabH_2 (DWG14_02619), fabH_3 (DWG14_05896).

[Further reactions]
Acetoacetyl-[acp] <=> (3R)-3-Hydroxybutanoyl-[acyl-carrier protein]. (3R)-3-Hydroxybutanoyl-[acyl-carrier protein] + NADP+ <=> Acetoacetyl-[acp] + NADPH + H+ (R04533, EC 1.1.1.100). Catalysed by 3-oxoacyl-[acyl-carrier protein] reductase: fabG_4 (DWG14_00227), fabG_7 (DWG14_00643), bdcA (DWG14_01801), fabG_16 (DWG14_02297), fabG_18 (DWG14_03594), fabG_24 (DWG14_06577), fabG1_2 (DWG14_06600), novJ_2 (DWG14_07156), fabG_27 (DWG14_07976), fabG_28 (DWG14_07999), ydaD (DWG14_08431).
Butyryl-[acp] + Malonyl-[acyl-carrier protein] => 3-Oxohexanoyl-[acp]. Butyryl-[acp] + Malonyl-[acyl-carrier protein] <=> 3-Oxohexanoyl-[acp] + CO2 + Acyl-carrier protein (R04952, EC 2.3.1.179). Catalysed by 3-oxoacyl-[acyl-carrier-protein] synthase II: fabF_1, fabF_2.
3-Oxohexanoyl-[acp] <=> (3R)-3-Hydroxyhexanoyl-[acyl-carrier protein]. (3R)-3-Hydroxyhexanoyl-[acyl-carrier protein] + NADP+ <=> 3-Oxohexanoyl-[acp] + NADPH + H+ (R04953, EC 1.1.1.100). Catalysed by 3-oxoacyl-[acyl-carrier protein] reductase: fabG_4, fabG_7, bdcA, fabG_16, fabG_18, fabG_24, fabG1_2, novJ_2, fabG_27, fabG_28, ydaD.
Hexanoyl-[acp] + Malonyl-[acyl-carrier protein] => 3-Oxooctanoyl-[acp]. Hexanoyl-[acp] + Malonyl-[acyl-carrier protein] <=> 3-Oxooctanoyl-[acp] + CO2 + Acyl-carrier protein (R04957, EC 2.3.1.179). Catalysed by 3-oxoacyl-[acyl-carrier-protein] synthase II: fabF_1, fabF_2.
3-Oxooctanoyl-[acp] <=> (3R)-3-Hydroxyoctanoyl-[acyl-carrier protein]. (3R)-3-Hydroxyoctanoyl-[acyl-carrier protein] + NADP+ <=> 3-Oxooctanoyl-[acp] + NADPH + H+ (R04536, EC 1.1.1.100). Catalysed by 3-oxoacyl-[acyl-carrier protein] reductase: fabG_4, fabG_7, bdcA, fabG_16, fabG_18, fabG_24, fabG1_2, novJ_2, fabG_27, fabG_28, ydaD.
Octanoyl-[acp] + Malonyl-[acyl-carrier protein] => 3-Oxodecanoyl-[acp]. Octanoyl-[acp] + Malonyl-[acyl-carrier protein] <=> 3-Oxodecanoyl-[acp] + CO2 + Acyl-carrier protein (R04960, EC 2.3.1.179). Catalysed by 3-oxoacyl-[acyl-carrier-protein] synthase II: fabF_1, fabF_2.
3-Oxodecanoyl-[acp] <=> (3R)-3-Hydroxydecanoyl-[acyl-carrier protein]. (3R)-3-Hydroxydecanoyl-[acyl-carrier protein] + NADP+ <=> 3-Oxodecanoyl-[acp] + NADPH (R04534, EC 1.1.1.100). Catalysed by 3-oxoacyl-[acyl-carrier protein] reductase: fabG_4, fabG_7, bdcA, fabG_16, fabG_18, fabG_24, fabG1_2, novJ_2, fabG_27, fabG_28, ydaD.
Decanoyl-[acp] + Malonyl-[acyl-carrier protein] => 3-Oxododecanoyl-[acp]. Decanoyl-[acp] + Malonyl-[acyl-carrier protein] <=> 3-Oxododecanoyl-[acp] + CO2 + Acyl-carrier protein (R04963, EC 2.3.1.179). Catalysed by 3-oxoacyl-[acyl-carrier-protein] synthase II: fabF_1, fabF_2.
3-Oxododecanoyl-[acp] <=> (3R)-3-Hydroxydodecanoyl-[acyl-carrier protein]. (3R)-3-Hydroxydodecanoyl-[acyl-carrier protein] + NADP+ <=> 3-Oxododecanoyl-[acp] + NADPH + H+ (R04964, EC 1.1.1.100). Catalysed by 3-oxoacyl-[acyl-carrier protein] reductase: fabG_4, fabG_7, bdcA, fabG_16, fabG_18, fabG_24, fabG1_2, novJ_2, fabG_27, fabG_28, ydaD.
Dodecanoyl-[acyl-carrier protein] + Malonyl-[acyl-carrier protein] => 3-Oxotetradecanoyl-[acp]. Dodecanoyl-[acyl-carrier protein] + Malonyl-[acyl-carrier protein] <=> 3-Oxotetradecanoyl-[acp] + CO2 + Acyl-carrier protein (R04726, EC 2.3.1.179). Catalysed by 3-oxoacyl-[acyl-carrier-protein] synthase II: fabF_1, fabF_2.
3-Oxotetradecanoyl-[acp] <=> (3R)-3-Hydroxytetradecanoyl-[acyl-carrier protein]. (3R)-3-Hydroxytetradecanoyl-[acyl-carrier protein] + NADP+ <=> 3-Oxotetradecanoyl-[acp] + NADPH + H+ (R04566, EC 1.1.1.100). Catalysed by 3-oxoacyl-[acyl-carrier protein] reductase: fabG_4, fabG_7, bdcA, fabG_16, fabG_18, fabG_24, fabG1_2, novJ_2, fabG_27, fabG_28, ydaD.
Tetradecanoyl-[acp] + Malonyl-[acyl-carrier protein] => 3-Oxohexadecanoyl-[acp]. Tetradecanoyl-[acp] + Malonyl-[acyl-carrier protein] <=> 3-Oxohexadecanoyl-[acp] + CO2 + Acyl-carrier protein (R04968, EC 2.3.1.179). Catalysed by 3-oxoacyl-[acyl-carrier-protein] synthase II: fabF_1, fabF_2.
3-Oxohexadecanoyl-[acp] <=> (3R)-3-Hydroxypalmitoyl-[acyl-carrier protein]. (3R)-3-Hydroxypalmitoyl-[acyl-carrier protein] + NADP+ <=> 3-Oxohexadecanoyl-[acp] + NADPH + H+ (R04543, EC 1.1.1.100). Catalysed by 3-oxoacyl-[acyl-carrier protein] reductase: fabG_4, fabG_7, bdcA, fabG_16, fabG_18, fabG_24, fabG1_2, novJ_2, fabG_27, fabG_28, ydaD.
Hexadecanoic acid => Palmitoyl-CoA. ATP + Hexadecanoic acid + CoA <=> AMP + Palmitoyl-CoA + Diphosphate (R01280, EC 6.2.1.3). Catalysed by long-chain-fatty-acid---CoA ligase: DWG14_01651, DWG14_03592, DWG14_05403, DWG14_05619, DWG14_06199, lcfB_4 (DWG14_06764), DWG14_07802, DWG14_07953.
Acyl-[acyl-carrier protein] + Malonyl-[acyl-carrier protein] => 3-Oxoacyl-[acyl-carrier protein]. Acyl-[acyl-carrier protein] + Malonyl-[acyl-carrier protein] <=> 3-Oxoacyl-[acyl-carrier protein] + CO2 + Acyl-carrier protein (R02768, EC 2.3.1.179). Catalysed by 3-oxoacyl-[acyl-carrier-protein] synthase II: fabF_1, fabF_2.
3-Oxoacyl-[acyl-carrier protein] <=> (3R)-3-Hydroxyacyl-[acyl-carrier protein]. (3R)-3-Hydroxyacyl-[acyl-carrier protein] + NADP+ <=> 3-Oxoacyl-[acyl-carrier protein] + NADPH + H+ (R02767, EC 1.1.1.100). Catalysed by 3-oxoacyl-[acyl-carrier protein] reductase: fabG_4, fabG_7, bdcA, fabG_16, fabG_18, fabG_24, fabG1_2, novJ_2, fabG_27, fabG_28, ydaD.
Hexadecanoyl-[acp] + Malonyl-[acyl-carrier protein] => 3-Oxostearoyl-[acp]. Hexadecanoyl-[acp] + Malonyl-[acyl-carrier protein] <=> 3-Oxostearoyl-[acp] + Acyl-carrier protein + CO2 (R07762, EC 2.3.1.179). Catalysed by 3-oxoacyl-[acyl-carrier-protein] synthase II: fabF_1, fabF_2.
3-Oxostearoyl-[acp] <=> (3R)-3-Hydroxyoctadecanoyl-[acyl-carrier protein]. 3-Oxostearoyl-[acp] + NADPH + H+ <=> (3R)-3-Hydroxyoctadecanoyl-[acyl-carrier protein] + NADP+ (R07763, EC 1.1.1.100). Catalysed by 3-oxoacyl-[acyl-carrier protein] reductase: fabG_4, fabG_7, bdcA, fabG_16, fabG_18, fabG_24, fabG1_2, novJ_2, fabG_27, fabG_28, ydaD.
Octadecanoyl-[acyl-carrier protein] => Oleoyl-[acyl-carrier protein]. Octadecanoyl-[acyl-carrier protein] + 2 Reduced ferredoxin + Oxygen + 2 H+ <=> Oleoyl-[acyl-carrier protein] + 2 Oxidized ferredoxin + 2 H2O (R03370, EC 1.14.19.2). Catalysed by acyl-[acyl-carrier protein] desaturase: desA1 (DWG14_01447).
Hexadecanoyl-[acp] => Hexadecenoyl-[acyl-carrier protein]. Hexadecanoyl-[acp] + 2 Reduced ferredoxin + Oxygen + 2 H+ <=> Hexadecenoyl-[acyl-carrier protein] + 2 Oxidized ferredoxin + 2 H2O (R08161, EC 1.14.19.2). Catalysed by acyl-[acyl-carrier protein] desaturase: desA1.
Long-chain fatty acid => Long-chain acyl-CoA. ATP + Long-chain fatty acid + CoA <=> AMP + Diphosphate + Long-chain acyl-CoA (R00390, EC 6.2.1.3). Catalysed by long-chain-fatty-acid---CoA ligase: DWG14_01651, DWG14_03592, DWG14_05403, DWG14_05619, DWG14_06199, lcfB_4, DWG14_07802, DWG14_07953.

[Other genes on the map]
acpM (DWG14_01954): Meromycolate extension acyl carrier protein [K02078]
acpP_1 (DWG14_02620): Acyl carrier protein [K02078]
acpP_2 (DWG14_05895): Acyl carrier protein [K02078]
fabG2 (DWG14_08129): putative oxidoreductase [K28220; EC 1.1.-.-]

[Modules complete in this genome]
beta-Oxidation, acyl-CoA synthesis (M00086)
